Organism: Enterobacter cloacae sub cloacae ATCC 13047, genome GCF_000025565.1 (Gammaproteobacteria); 8 of 9 orthologous groups of one pathway present.

- SecA, Preprotein translocase subunit SecA (COG0653): ECL_RS04325 (WP_013095581.1, 901 aa)
- SecB, Preprotein translocase subunit SecB (COG1952): ECL_RS00755 (WP_003860835.1, 155 aa)
- SecE, Preprotein translocase subunit SecE (COG0690): ECL_RS01155 (WP_013094999.1, 127 aa)
- SecG, Protein translocase subunit SecG (COG1314): ECL_RS22720 (WP_003861803.1, 110 aa)
- SecY, Preprotein translocase subunit SecY (COG0201): ECL_RS23355 (WP_003863305.1, 443 aa)
- Srp, Signal recognition particle GTPase Srp/Ffh (COG0541): ECL_RS19665 (WP_013098351.1, 453 aa)
- FtsY, Signal recognition particle GTPase FtsY (COG0552): ECL_RS24045 (WP_013099141.1, 485 aa)
- YidC, Membrane protein insertase Oxa1/YidC/SpoIIIJ (COG0706): ECL_RS25760 (WP_013099419.1, 546 aa)
Not found in this genome: Oxa1 (COG1422)

Pathway or system: Sec pathway.
